# Protein translocation > nucleus > nucleocytoplasmic transport > nuclear pore complex (NPC) > outer ring > scaffold nucleoporin (NUP160)

Organism: Arabidopsis thaliana
Source: MapMan bin assignment (PLAZA 5.0)

Genes assigned to this bin (1):
- SAR1

Identifier: 23.5.1.1.1.1
Parent bin: Protein translocation > nucleus > nucleocytoplasmic transport > nuclear pore complex (NPC) > outer ring
